A KEGG organism pathway
Organism: Brucella inopinata (Prokaryotes > Bacteria > Alphaproteobacteria > Brucella)
Derived from the reference map by orthology, which does not show that the pathway is active here.

[Genes]
- fliE (BR141012304_21184): flagellar hook-basal body protein FliE [K02408]
- fliF (BR141012304_20913): flagellar MS-ring protein [K02409]
- fliG (BR141012304_21159): flagellar motor switch protein G [K02410]
- BR141012304_21166: ATP synthase F1, alpha subunit [K02412; EC 7.4.2.8]
- fliL1 (BR141012304_20001): flagellar protein FliL [K02415]
- fliL3 (BR141012304_21190): flagellar protein FliL [K02415]
- fliM (BR141012304_21162): flagellar motor switch protein FliM [K02416]
- fliN (BR141012304_21160): flagellar motor switch protein FliN [K02417]
- fliP2 (BR141012304_20004): flagellar biosynthesis protein FliP [K02419]
- fliP4 (BR141012304_21191): flagellar biosynthesis protein FliP [K02419]
- fliQ (BR141012304_20900): flagellar biosynthesis protein FliQ [K02420]
- fliR (BR141012304_20898): flagellar biosynthesis protein FliR [K02421]
- BR141012304_20899: flagellar biosynthesis protein FlhA [K02400]
- flhB (BR141012304_21158): flagellar biosynthesis protein FlhB [K02401]
- flgA (BR141012304_21186): flagellar basal body P-ring biosynthesis protein FlgA [K02386]
- flgB (BR141012304_21182): flagellar basal body rod protein FlgB [K02387]
- flgC (BR141012304_21183): flagellar basal body rod protein FlgC [K02388]
- flgD (BR141012304_20901): flagellar basal body rod modification protein [K02389]
- BR141012304_20906: flagellar basal body rod protein FlgF [K02390]
- BR141012304_21165: flagellar hook protein FlgE [K02391]
- BR141012304_21185: flagellar hook protein FlgE [K02392]
- flgH (BR141012304_21189): flagellar basal body L-ring protein [K02393]
- flgI (BR141012304_21187): flagellar basal body P-ring protein [K02394]
- BR141012304_20896: hypothetical protein [K02395]
- flgK (BR141012304_20905): flagellar hook-associated protein FlgK [K02396]
- flgL (BR141012304_20904): flagellar hook-associated protein FlgL [K02397]
- fliC (BR141012304_20914): flagellin [K02406]
- motA (BR141012304_21163): flagellar motor protein MotA [K02556]
- motB (BR141012304_20911): flagellar motor protein MotB [K02557]
- motC (BR141012304_20910): chemotaxis protein [K10564]
- fliK (BR141012304_20909): flagellar hook-length control protein [K10565]
- BR141012304_20342: amino acid ABC transporter substrate-binding protein [K02424]
- BR141012304_11221: RNA polymerase factor sigma-32 [K03086]
- rpoN (BR141012304_10408): RNA polymerase factor sigma-54 [K03092]

This pathway is Flagellar assembly - Brucella inopinata.
KEGG pathway bio02040
Class: Cellular Processes > Cell motility
